# Base excision repair - Streptococcus gordonii
KEGG pathway sgo03410
Organism: Streptococcus gordonii (Prokaryotes > Bacteria > Bacilli > Streptococcus)
Derived from the reference map by orthology, which does not show that the pathway is active here.
Class: Genetic Information Processing > Replication and repair

[Genes]
* nth (SGO_1533): endonuclease III [K10773; EC 3.2.2.-, 4.2.99.18]
* ung (SGO_1250): uracil-DNA glycosylase [K03648; EC 3.2.2.27]
* mutY (SGO_1218): A/G-specific adenine glycosylase [K03575; EC 3.2.2.31]
* mutM (SGO_0715): formamidopyrimidine-DNA glycosylase [K10563; EC 3.2.2.23, 4.2.99.18]
* tagI (SGO_2049): DNA-3-methyladenine glycosylase I [K01246; EC 3.2.2.20]
* xth (SGO_1531): exodeoxyribonuclease III [K01142; EC 3.1.11.2]
* polI (SGO_0145): DNA polymerase I [K02335; EC 2.7.7.7]
* recJ (SGO_1000): single-stranded-DNA-specific exonuclease RecJ [K07462; EC 3.1.-.-]
* ligA (SGO_1390): DNA ligase, NAD-dependent [K01972; EC 6.5.1.2]
